FMN biosynthesis in Claviceps africana

Class: Cofactor biosynthesis. Proteins placed by automatic annotation (unreviewed entries).

Sub-pathway: FMN from riboflavin (ATP route)
Step 1 of 1: riboflavin kinase (EC 2.7.1.26). Genes: FMN1 (E4U42_007766, A0A8K0J0L8)
  riboflavin + ATP = FMN + ADP + H(+) [RHEA:14357]
